Pathway: Xylene degradation - Corallococcus macrosporus HW-1
KEGG pathway mfu00622
Organism: Corallococcus macrosporus HW-1 (Prokaryotes > Bacteria > Myxococcota > Corallococcus)
Genes are placed on KEGG's reference pathway by orthology. The organism may not use every step.
Class: Metabolism > Xenobiotics biodegradation and metabolism

## Reactions
2-Hydroxy-5-methyl-cis,cis-muconic semialdehyde => 2-Hydroxy-5-methyl-cis,cis-muconate. 2-Hydroxy-5-methyl-cis,cis-muconic semialdehyde + NAD+ + H2O <=> 2-Hydroxy-5-methyl-cis,cis-muconate + NADH + H+ (R05353, EC 1.2.1.85). Catalysed by aminomuconate-semialdehyde/2-hydroxymuconate-6-semialdehyde dehydrogenase: LILAB_04105.
2-Oxo-5-methyl-cis-muconate => 2-Hydroxy-cis-hex-2,4-dienoate. 2-Oxo-5-methyl-cis-muconate <=> 2-Hydroxy-cis-hex-2,4-dienoate + CO2 (R05374, EC 4.1.1.77). Catalysed by 2-oxo-3-hexenedioate decarboxylase: LILAB_04080.
